Multi-process regulation > Programmed Cell Death (PCD) system > vacuole-mediated cell death > cysteine proteinase (VPE)
Erigeron canadensis, MapMan bin assignment (PLAZA 5.0)

Identifier: 27.2.4.1
Parent bin: Multi-process regulation > Programmed Cell Death (PCD) system > vacuole-mediated cell death

Genes assigned to this bin (8):
ECA232G4353, ECA233G2125, ECA233G4096, ECA238G3301, ECA240G2467, ECA240G2614, ECA240G4475, ECA246G0096
